One subsystem of AGORA2 Paeniclostridium sordellii W2967, a genome-scale metabolic model of Paeniclostridium sordellii W2967, version 2.01: 5 reactions and 7 genes.
Reactions are grouped by the subsystem they have in other AGORA2 strains.

reaction | equation | compartment | EC | gene rule | PMID
8-amino-7-oxononanoate synthase | L-alanine + H+ + Pimeloyl-CoA <-> 8-Amino-7-oxononanoate + CO2 + CoA | cytoplasm | 2.3.1.47 | Paeniclostridium_sordellii_W2967__.RAST.CDS.2450 | -
adenosylmethionine-8-amino-7-oxononanoate transaminase | 8-Amino-7-oxononanoate + S-Adenosyl-L-methionine <-> S-Adenosyl-4-methylthio-2-oxobutanoate + 7,8-Diaminononanoate | cytoplasm | 2.6.1.62 | Paeniclostridium_sordellii_W2967__.RAST.CDS.893 | -
dethiobiotin synthase | ATP + CO2 + 7,8-Diaminononanoate -> ADP + Dethiobiotin + 3 H+ + phosphate | cytoplasm | 6.3.3.3 | Paeniclostridium_sordellii_W2967__.RAST.CDS.894 | -
Biotin synthase | S-Adenosyl-L-methionine + Dethiobiotin + Sulfur -> Biotin + 5-Deoxyadenosine + H+ + L-methionine | cytoplasm | 2.8.1.6 | Paeniclostridium_sordellii_W2967__.RAST.CDS.895 | -
biotin-carboxyl-carrier-protein:carbon-dioxide ligase (ADP-forming) | Holocarboxylase (biotin covalent bound to Lys residue of apoC) + ATP + Bicarbonate -> ADP + Carboxybiotin-carboxyl-carrier protein + H+ + phosphate | cytoplasm | - | Paeniclostridium_sordellii_W2967__.RAST.CDS.454 and unknown gene and Paeniclostridium_sordellii_W2967__.RAST.CDS.455 and Paeniclostridium_sordellii_W2967__.RAST.CDS.3189 | -

Subsystem: Biotin metabolism